LPS O-antigen biosynthesis in [Pantoea] beijingensis

Class: Bacterial outer membrane biogenesis. Proteins placed by automatic annotation (unreviewed entries).

Member: UDP-N-acetylglucosamine--undecaprenyl-phosphate N-acetylglucosaminephosphotransferase (EC 2.7.8.33). Genes: wecA (ED28_06485, A0A443IFD4)
  di-trans,octa-cis-undecaprenyl phosphate + UDP-N-acetyl-alpha-D-glucosamine = N-acetyl-alpha-D-glucosaminyl-di-trans,octa-cis-undecaprenyl diphosphate + UMP [RHEA:28090]
